L-lysine biosynthesis via AAA pathway in Aspergillus indologenus CBS 114.80

Class: Amino-acid biosynthesis. Proteins placed by automatic annotation (unreviewed entries).

Sub-pathway: L-alpha-aminoadipate from 2-oxoglutarate
Step 1 of 5: homocitrate synthase (EC 2.3.3.14). Genes: BP00DRAFT_389853 (A0A2V5IZS8)
  acetyl-CoA + 2-oxoglutarate + H2O = (2R)-homocitrate + CoA + H(+) [RHEA:12929]
Step 3 of 5: homoaconitate hydratase (EC 4.2.1.36). Genes: BP00DRAFT_461006 (A0A2V5J0A2)
  (2R,3S)-homoisocitrate = cis-homoaconitate + H2O [RHEA:15485]

Sub-pathway: L-lysine from L-alpha-aminoadipate (fungal route)
Step 1 of 3: L-aminoadipate-semialdehyde dehydrogenase (EC 1.2.1.31); L-2-aminoadipate reductase (EC 1.2.1.95). Genes: BP00DRAFT_454773 (A0A2V5IJT9)
  (S)-2-amino-6-oxohexanoate + NADP(+) + H2O = L-2-aminoadipate + NADPH + 2 H(+) [RHEA:12304]
  (S)-2-amino-6-oxohexanoate + AMP + diphosphate + NADP(+) = L-2-aminoadipate + NADPH + ATP + H(+) [RHEA:46936]
  (S)-2-amino-6-oxohexanoate + NAD(+) + H2O = L-2-aminoadipate + NADH + 2 H(+) [RHEA:12308]
Step 3 of 3: saccharopine dehydrogenase (NAD(+), L-lysine-forming) (EC 1.5.1.7). Genes: BP00DRAFT_485694 (A0A2V5I8F7)
  L-saccharopine + NAD(+) + H2O = L-lysine + 2-oxoglutarate + NADH + H(+) [RHEA:12440]
